Pyridoxal 5'-phosphate salvage in Mesorhizobium waimense

Class: Cofactor metabolism. Proteins placed by automatic annotation (unreviewed entries).

Sub-pathway: pyridoxal 5'-phosphate from pyridoxine 5'-phosphate
Step 1 of 1: pyridoxal 5'-phosphate synthase (EC 1.4.3.5). Genes: pdxH (D3227_11620, A0A3A5KUB2)
  pyridoxine 5'-phosphate + O2 = pyridoxal 5'-phosphate + H2O2 [RHEA:15149]
  pyridoxamine 5'-phosphate + O2 + H2O = pyridoxal 5'-phosphate + H2O2 + NH4(+) [RHEA:15817]
